Organism: Microbulbifer aggregans. Proteins placed by automatic annotation (unreviewed entries).

Member: 6-carboxytetrahydropterin synthase (EC 4.1.2.50). Genes: AUP74_01977 (A0A1C9W8C4)
  7,8-dihydroneopterin 3'-triphosphate + H2O = 6-carboxy-5,6,7,8-tetrahydropterin + triphosphate + acetaldehyde + 2 H(+) [RHEA:27966]
Member: 7-carboxy-7-deazaguanine synthase (EC 4.3.99.3). Genes: queE (AUP74_00180, A0A1C9W3D3)
  6-carboxy-5,6,7,8-tetrahydropterin + H(+) = 7-carboxy-7-carbaguanine + NH4(+) [RHEA:27974]
Member: 7-cyano-7-deazaguanine synthase (EC 6.3.4.20). Genes: queC (AUP74_00179, A0A1C9W3D4)
  7-carboxy-7-carbaguanine + NH4(+) + 2 ATP = 7-cyano-7-carbaguanine + 2 AMP + 2 diphosphate + 2 H(+) [RHEA:27982]

Pathway: 7-cyano-7-deazaguanine biosynthesis (purine metabolism) in Microbulbifer aggregans.
